Organism: Helianthus annuus
Source: MapMan bin assignment (PLAZA 5.0)

Genes assigned to this bin (1):
- HanXRQChr14g0459301

MapMan bin: Protein biosynthesis > organelle machinery > mitochondrial ribosome > large ribosomal subunit proteome > component mtRPL2-N-terminal
Identifier: 17.7.1.1.2
Parent bin: Protein biosynthesis > organelle machinery > mitochondrial ribosome > large ribosomal subunit proteome
